Organism: Paucimonas lemoignei. Proteins placed by automatic annotation (unreviewed entries).

Sub-pathway: (R)-pantoate from 3-methyl-2-oxobutanoate
Step 1 of 2: 3-methyl-2-oxobutanoate hydroxymethyltransferase (EC 2.1.2.11). Genes: panB (EDC30_10520, A0A4R3HX05)
  (6R)-5,10-methylene-5,6,7,8-tetrahydrofolate + 3-methyl-2-oxobutanoate + H2O = 2-dehydropantoate + (6S)-5,6,7,8-tetrahydrofolate [RHEA:11824]

Sub-pathway: beta-alanine from L-aspartate
Step 1 of 1: aspartate 1-decarboxylase (EC 4.1.1.11). Genes: panD (EDC30_10239, A0A4R3HZI5)
  L-aspartate + H(+) = beta-alanine + CO2 [RHEA:19497]

Sub-pathway: (R)-pantothenate from (R)-pantoate and beta-alanine
Step 1 of 1: pantoate--beta-alanine ligase (AMP-forming) (EC 6.3.2.1). Genes: panC (EDC30_11431, A0A4R3HT57)
  (R)-pantoate + beta-alanine + ATP = (R)-pantothenate + AMP + diphosphate + H(+) [RHEA:10912]

Pathway: (R)-pantothenate biosynthesis (cofactor biosynthesis) in Paucimonas lemoignei.
